L-phenylalanine biosynthesis in Photobacterium malacitanum

Class: Amino-acid biosynthesis. Proteins placed by automatic annotation (unreviewed entries).

Sub-pathway: phenylpyruvate from prephenate
Step 1 of 1: prephenate dehydratase (EC 4.2.1.51); chorismate mutase (EC 5.4.99.5). Genes: pheA (PMAL9190_03837, A0A1Y6MSW5)
  prephenate + H(+) = 3-phenylpyruvate + CO2 + H2O [RHEA:21648]
  chorismate = prephenate [RHEA:13897]
